Pathway: Riboflavin metabolism - Leucobacter triazinivorans
KEGG pathway ltr00740
Organism: Leucobacter triazinivorans (Prokaryotes > Bacteria > Actinomycetota > Leucobacter)
Genes are placed on KEGG's reference pathway by orthology. The organism may not use every step.
Class: Metabolism > Metabolism of cofactors and vitamins

Riboflavin biosynthesis, plants and bacteria, GTP => riboflavin/FMN/FAD (module M00125, complete in this genome)
1. GTP => 2,5-Diamino-6-(5-phospho-D-ribosylamino)pyrimidin-4(3H)-one. GTP + 4 H2O <=> Formate + 2,5-Diamino-6-(5-phospho-D-ribosylamino)pyrimidin-4(3H)-one + 2 Orthophosphate (R00425, EC 3.5.4.25). Catalysed by 3,4-dihydroxy 2-butanone 4-phosphate synthase / GTP cyclohydrolase II: ribB (EVS81_07730).
2. 2,5-Diamino-6-(5-phospho-D-ribosylamino)pyrimidin-4(3H)-one => 5-Amino-6-(5'-phosphoribosylamino)uracil. 2,5-Diamino-6-(5-phospho-D-ribosylamino)pyrimidin-4(3H)-one + H2O <=> 5-Amino-6-(5'-phosphoribosylamino)uracil + Ammonia (R03459, EC 3.5.4.26). Catalysed by diaminohydroxyphosphoribosylaminopyrimidine deaminase / 5-amino-6-(5-phosphoribosylamino)uracil reductase: EVS81_07720.
3. 5-Amino-6-(5'-phosphoribosylamino)uracil => 5-Amino-6-(5'-phospho-D-ribitylamino)uracil. 5-Amino-6-(5'-phospho-D-ribitylamino)uracil + NADP+ <=> 5-Amino-6-(5'-phosphoribosylamino)uracil + NADPH + H+ (R03458, EC 1.1.1.193). Catalysed by diaminohydroxyphosphoribosylaminopyrimidine deaminase / 5-amino-6-(5-phosphoribosylamino)uracil reductase: EVS81_07720.
4. 5-Amino-6-(5'-phospho-D-ribitylamino)uracil => 5-Amino-6-(1-D-ribitylamino)uracil. 5-Amino-6-(5'-phospho-D-ribitylamino)uracil + H2O <=> 5-Amino-6-(1-D-ribitylamino)uracil + Orthophosphate (R07280, EC 3.1.3.104). Catalysed by 5-amino-6-(5-phospho-D-ribitylamino)uracil phosphatase: EVS81_11070.
5. New starting compound: D-Ribulose 5-phosphate => L-3,4-Dihydroxybutan-2-one 4-phosphate. D-Ribulose 5-phosphate <=> L-3,4-Dihydroxybutan-2-one 4-phosphate + Formate (R07281, EC 4.1.99.12). Catalysed by 3,4-dihydroxy 2-butanone 4-phosphate synthase / GTP cyclohydrolase II: ribB.
6. 5-Amino-6-(1-D-ribitylamino)uracil + L-3,4-Dihydroxybutan-2-one 4-phosphate => 6,7-Dimethyl-8-(D-ribityl)lumazine. 5-Amino-6-(1-D-ribitylamino)uracil + L-3,4-Dihydroxybutan-2-one 4-phosphate <=> 6,7-Dimethyl-8-(D-ribityl)lumazine + 2 H2O + Orthophosphate (R04457, EC 2.5.1.78). Catalysed by 6,7-dimethyl-8-ribityllumazine synthase: EVS81_07735.
7. 6,7-Dimethyl-8-(D-ribityl)lumazine => Riboflavin. 2 6,7-Dimethyl-8-(D-ribityl)lumazine <=> Riboflavin + 5-Amino-6-(1-D-ribitylamino)uracil (R00066, EC 2.5.1.9). Catalysed by riboflavin synthase: EVS81_07725.
8. Riboflavin => FMN. ATP + Riboflavin <=> ADP + FMN (R00549, EC 2.7.1.26). Catalysed by riboflavin kinase / FMN adenylyltransferase: EVS81_11800.
9. FMN => FAD. ATP + FMN <=> Diphosphate + FAD (R00161, EC 2.7.7.2). Catalysed by riboflavin kinase / FMN adenylyltransferase: EVS81_11800.

Further reactions
FMN => Reduced FMN. Reduced FMN + NADP+ <=> FMN + NADPH + H+ (R05706, EC 1.5.1.38). Catalysed by FMN reductase: EVS81_09740, EVS81_11325.

Modules complete in this genome
Riboflavin biosynthesis, plants and bacteria, GTP => riboflavin/FMN/FAD (M00125)
